Organism: Marchantia polymorpha
Source: MapMan bin assignment (MapMan store resource 538)

Genes assigned to this bin (1):
- mapoly0014s0124

MapMan bin: RNA processing > pre-RNA splicing > intron-lariat-RNA degrading > intron-lariat-RNA degrading enzyme (DBR1)
Identifier: 16.1.6.1
Parent bin: RNA processing > pre-RNA splicing > intron-lariat-RNA degrading
